Organism: Micromonospora coxensis. Proteins placed by automatic annotation (unreviewed entries).

Sub-pathway: L-homocysteine from S-adenosyl-L-homocysteine
Step 1 of 1: adenosylhomocysteinase (EC 3.13.2.1). Genes: ahcY (GA0070614_4202, A0A1C5J9B2)
  S-adenosyl-L-homocysteine + H2O = L-homocysteine + adenosine [RHEA:21708]

Pathway: L-homocysteine biosynthesis (amino-acid biosynthesis) in Micromonospora coxensis.
